Organism: Candidimonas nitroreducens. Proteins placed by automatic annotation (unreviewed entries).

Other members. Genes: CEY11_18440 (A0A225MD99)

Pathway: L-methionine biosynthesis via salvage pathway (amino-acid biosynthesis) in Candidimonas nitroreducens.
